CTP biosynthesis via de novo pathway in Chryseobacterium piperi

Class: Pyrimidine metabolism. Proteins placed by automatic annotation (unreviewed entries).

Sub-pathway: UDP from UMP (UMPK route)
Step 1 of 1: UMP kinase (EC 2.7.4.22). Genes: pyrH (IQ37_15635, A0A086AVG8)
  UMP + ATP = UDP + ADP [RHEA:24400]

Sub-pathway: CTP from UDP
Step 2 of 2: CTP synthase (glutamine hydrolyzing) (EC 6.3.4.2). Genes: pyrG (IQ37_08115, A0A086BJ21)
  UTP + L-glutamine + ATP + H2O = CTP + L-glutamate + ADP + phosphate + 2 H(+) [RHEA:26426]
  L-glutamine + H2O = L-glutamate + NH4(+) [RHEA:15889]
  UTP + NH4(+) + ATP = CTP + ADP + phosphate + 2 H(+) [RHEA:16597]
